EMBL GEMs Actinopolyspora mortivallis DSM 44261 HS 1: Fatty acid activation
Organism: Actinopolyspora mortivallis DSM 44261 HS 1
6 reactions and 7 genes.
The model file names no subsystems; reactions are grouped by the subsystem or pathway that their identifiers have in BiGG, VMH, KEGG or MetaCyc, so a group may be only a fragment of its pathway.

1. Fatty acid  CoA ligase  hexadecanoate (FACOAL160), EC 6.2.1.3
   ATP + CoA + Hexadecanoate (n-C16:0) => AMP + Palmitoyl-CoA (n-C16:0CoA) + Diphosphate  (cytosol)
   Genes: WP_019853376.1 or WP_019853474.1 or WP_019854550.1 or WP_019854660.1 or WP_026449055.1 or WP_084792173.1

2. Fatty acid  CoA ligase  hexadecenoate (FACOAL161)
   ATP + CoA + Hexadecenoate (n-C16:1) => AMP + Hexadecenoyl-CoA (n-C16:1CoA) + Diphosphate  (cytosol)
   Genes: WP_019853376.1 or WP_019854550.1 or WP_019854660.1 or WP_026449055.1 or WP_084792173.1

3. Fatty acid  CoA ligase  octadecanoate (FACOAL180), EC 6.2.1.3
   ATP + CoA + Octadecanoate (n-C18:0) => AMP + Diphosphate + Stearoyl-CoA (n-C18:0CoA)  (cytosol)
   Genes: WP_026449055.1

4. Fatty acid  CoA ligase  octadecenoate (FACOAL181)
   ATP + CoA + Octadecenoate (n-C18:1) => AMP + Octadecenoyl-CoA (n-C18:1CoA) + Diphosphate  (cytosol)
   Genes: WP_019853376.1 or WP_019854550.1 or WP_019854660.1 or WP_019854669.1 or WP_026449055.1 or WP_084792173.1

5. Fatty-acid--CoA ligase (FACOAL200)
   ATP + CoA + Arachidic acid => AMP + Diphosphate + Arachidyl coenzyme A  (cytosol)
   Genes: WP_026449055.1

6. Fatty-acid--CoA ligase (octanoate) (FACOAL80), EC 6.2.1.3
   ATP + CoA + Octanoate (n-C8:0) => AMP + Octanoyl-CoA (n-C8:0CoA) + Diphosphate  (cytosol)
   Genes: WP_026449055.1

Genes: WP_019853376.1, WP_019853474.1, WP_019854550.1, WP_019854660.1, WP_026449055.1, WP_084792173.1, WP_019854669.1